MapMan bin: Nutrient uptake > metal homeostasis > iron > long-distance iron transport
Species: Zoysia japonica ssp. nagirizaki
Database: MapMan bin assignment (PLAZA 5.0)
Identifier: 25.4.2.5
Parent bin: Nutrient uptake > metal homeostasis > iron
Child terms with annotated genes: Nutrient uptake > metal homeostasis > iron > long-distance iron transport > ferric-citrate complex transporter (FRD) (1); Nutrient uptake > metal homeostasis > iron > long-distance iron transport > ferric cation chelator protein (FPN) (2); Nutrient uptake > metal homeostasis > iron > long-distance iron transport > metal chelator nicotianamine transporter (TCR) (5)

Nutrient uptake > metal homeostasis > iron > long-distance iron transport > ferric-citrate complex transporter (FRD) (1):
Zjn_sc00034.1.g03140.1.am.mk

Nutrient uptake > metal homeostasis > iron > long-distance iron transport > ferric cation chelator protein (FPN) (2):
Zjn_sc00008.1.g07190.1.am.mkhc, Zjn_sc00069.1.g03360.1.sm.mkhc

Nutrient uptake > metal homeostasis > iron > long-distance iron transport > metal chelator nicotianamine transporter (TCR) (5):
- Zjn_sc00102.1.g00770.1.sm.mk
- Zjn_sc00053.1.g01190.1.am.mk
- Zjn_sc00102.1.g00760.1.am.mk
- Zjn_sc00028.1.g02460.1.sm.mkhc
- Zjn_sc00007.1.g09750.1.sm.mkhc
